# Pancreatic secretion - Camelus dromedarius (Arabian camel)
KEGG pathway cdk04972
Organism: Camelus dromedarius (Arabian camel) (Eukaryotes > Animals > Mammals > Artiodactyla)
Derived from the reference map by orthology, which does not show that the pathway is active here.
Class: Organismal Systems > Digestive system

The pancreas performs both exocrine and endocrine functions. The exocrine pancreas consists of two parts, the acinar and duct cells. The primary functions of pancreatic acinar cells are to synthesize and secrete digestive enzymes. Stimulation of the cell by secretagogues such as acetylcholine (ACh) and cholecystokinin (CCK) causes the generation of an intracellular Ca2+ signal. This signal, in turn, triggers the fusion of the zymogen granules with the apical plasma membrane, leading to the polarised secretion of the enzymes. The major task of pancreatic duct cells is the secretion of fluid and bicarbonate ions (HCO3-), which neutralize the acidity of gastric contents that enter the duodenum. An increase in intracellular cAMP by secretin is one of the major signals of pancreatic HCO3- secretion. Activation of the CFTR Cl- channel and the CFTR-dependent Cl-/HCO3- exchange activities is responsible for cAMP-induced HCO3- secretion.

## Interactions and regulation (reference wiring, genes placed by orthology)
- Key: -> activation, -| inhibition, => induced expression, =| repressed expression, --- binding, -+- dissociation, ..> indirect effect, -/- lost interaction, ... state change.
- Acetylcholine -> CHRM3
- CHRM3 -> 105087414 [GNAQ]
- 105087414 [GNAQ] -> PLCB1 group (PLCB1, PLCB4, PLCB3, PLCB2)
- PLCB1 group -> Diacylglycerol; D-myo-Inositol 1,4,5-trisphosphate
- Diacylglycerol -> PRKCA/PRKCB/PRKCG
- D-myo-Inositol 1,4,5-trisphosphate -> ITPR1/ITPR2/ITPR3
- CCK is linked to CCKAR (relation type not given)
- CCKAR -> 105087414 [GNAQ]
- CCKAR -> CD38/BST1 (indirect effect)
- CD38/BST1 -> Cyclic ADP-ribose; Nicotinic acid adenine dinucleotide phosphate
- Cyclic ADP-ribose -> RYR2
- Nicotinic acid adenine dinucleotide phosphate -> TPCN2
- Calcium cation ..> KCNQ1
- Calcium cation -> CLCA1 group (CLCA1, CLCA2, CLCA4, 105084515 [CLCA3_4]); KCNMA1
- Calcium cation -> RYR2
- SCTR -> GNAS/105095655 [GNAS]
- GNAS/105095655 [GNAS] -> ADCY1 group (ADCY1, ADCY2, ADCY3, ADCY4, ADCY5, ADCY6, ADCY7, ADCY8, ADCY9)
- ADCY1 group -> 3',5'-Cyclic AMP
- 3',5'-Cyclic AMP -> KCNMA1; CFTR (indirect effect)

## Genes
- CHRM3 (105088954): muscarinic acetylcholine receptor M3 [K04131]
- CCK (105084650): cholecystokinin [K05226]
- CCKAR (105096211): cholecystokinin receptor type A [K04194]
- 105087414: guanine nucleotide-binding protein G(q) subunit alpha isoform X1 [K04634]
- PLCB1 (105101292): 1-phosphatidylinositol 4,5-bisphosphate phosphodiesterase beta-1 isoform X1 [K05858; EC 3.1.4.11]
- PLCB4 (105101500): 1-phosphatidylinositol 4,5-bisphosphate phosphodiesterase beta-4 isoform X1 [K05858; EC 3.1.4.11]
- PLCB3 (105101545): 1-phosphatidylinositol 4,5-bisphosphate phosphodiesterase beta-3 isoform X4 [K05858; EC 3.1.4.11]
- PLCB2 (105096910): LOW QUALITY PROTEIN: 1-phosphatidylinositol 4,5-bisphosphate phosphodiesterase beta-2 [K05858; EC 3.1.4.11]
- PRKCA (105092299): protein kinase C alpha type isoform X1 [K02677; EC 2.7.11.13]
- PRKCB (105094833): protein kinase C beta type isoform X1 [K19662; EC 2.7.11.13]
- PRKCG (105103265): protein kinase C gamma type [K19663; EC 2.7.11.13]
- RAB3D (105087611): ras-related protein Rab-3D isoform X2 [K07884]
- RAB8A (105101820): ras-related protein Rab-8A [K07901]
- RAB11A (105093261): ras-related protein Rab-11A [K07904]
- RAB27B (105103590): ras-related protein Rab-27B [K07886]
- RAP1A (105102039): ras-related protein Rap-1A [K04353]
- RAP1B (105101089): ras-related protein Rap-1b [K07836]
- RHOA (105087723): transforming protein RhoA [K04513]
- 105085612: pancreatic alpha-amylase [K01176; EC 3.2.1.1]
- PRSS2 (105088684): anionic trypsin isoform X1 [K01312; EC 3.4.21.4]
- 105106781: LOW QUALITY PROTEIN: cationic trypsin [K01312; EC 3.4.21.4]
- 105104323: chymotrypsinogen B isoform X4 [K01310; EC 3.4.21.1]
- 105105250: chymotrypsinogen A [K01310; EC 3.4.21.1]
- 105106186: chymotrypsinogen B-like [K01310; EC 3.4.21.1]
- CTRL (105088480): LOW QUALITY PROTEIN: chymotrypsin-like protease CTRL-1 [K09632; EC 3.4.21.-]
- 105107055: chymotrypsin-like elastase family member 2A [K01346; EC 3.4.21.71]
- CELA3B (105088866): proproteinase E [K01345; EC 3.4.21.70]
- CPA1 (105085388): carboxypeptidase A1 [K08779; EC 3.4.17.1]
- CPA2 (105085436): LOW QUALITY PROTEIN: carboxypeptidase A2 [K01298; EC 3.4.17.15]
- CPA3 (105089508): LOW QUALITY PROTEIN: mast cell carboxypeptidase A [K08780; EC 3.4.17.1]
- CPB1 (105089516): carboxypeptidase B [K01291; EC 3.4.17.2]
- CPB2 (105089749): carboxypeptidase B2 [K01300; EC 3.4.17.20]
- 105095102: pancreatic triacylglycerol lipase [K14073; EC 3.1.1.3]
- 105095101: pancreatic lipase-related protein 2 isoform X2 [K14075; EC 3.1.1.3]
- CEL (105085185): bile salt-activated lipase [K12298; EC 3.1.1.3, 3.1.1.13]
- PLA2G2A (105088845): phospholipase A2, membrane associated [K01047; EC 3.1.1.4]
- PLA2G5 (105088846): calcium-dependent phospholipase A2 [K01047; EC 3.1.1.4]
- PLA2G2D (105088847): group IID secretory phospholipase A2 [K01047; EC 3.1.1.4]
- PLA2G2C (105088848): putative inactive group IIC secretory phospholipase A2 [K01047; EC 3.1.1.4]
- PLA2G2F (105088887): LOW QUALITY PROTEIN: group IIF secretory phospholipase A2 [K01047; EC 3.1.1.4]
- PLA2G2E (105103971): group IIE secretory phospholipase A2 isoform X1 [K01047; EC 3.1.1.4]
- PLA2G3 (105099428): group 3 secretory phospholipase A2 [K01047; EC 3.1.1.4]
- PLA2G12B (105092473): group XIIB secretory phospholipase A2-like protein isoform X1 [K01047; EC 3.1.1.4]
- PLA2G1B (105101999): phospholipase A2 [K01047; EC 3.1.1.4]
- PLA2G12A (105089899): group XIIA secretory phospholipase A2 [K01047; EC 3.1.1.4]
- 105091384: group 10 secretory phospholipase A2 [K01047; EC 3.1.1.4]
- ITPR1 (105093156): inositol 1,4,5-trisphosphate receptor type 1 isoform X2 [K04958]
- ITPR2 (105102013): inositol 1,4,5-trisphosphate receptor type 2 [K04959]
- ITPR3 (105101373): inositol 1,4,5-trisphosphate receptor type 3 isoform X1 [K04960]
- RYR2 (105088820): ryanodine receptor 2 [K04962]
- CD38 (105098339): ADP-ribosyl cyclase/cyclic ADP-ribose hydrolase 1 [K01242; EC 3.2.2.6, 2.4.99.20]
- BST1 (105098338): ADP-ribosyl cyclase/cyclic ADP-ribose hydrolase 2 isoform X1 [K18152; EC 3.2.2.6, 2.4.99.20]
- TPCN2 (105104394): two pore calcium channel protein 2 isoform X1 [K14077]
- ATP2A1 (105102781): sarcoplasmic/endoplasmic reticulum calcium ATPase 1 isoform X1 [K05853; EC 7.2.2.10]
- ATP2A3 (105095745): sarcoplasmic/endoplasmic reticulum calcium ATPase 3 isoform X1 [K05853; EC 7.2.2.10]
- ATP2A2 (105102497): sarcoplasmic/endoplasmic reticulum calcium ATPase 2 [K05853; EC 7.2.2.10]
- CLCA1 (105084532): calcium-activated chloride channel regulator 1 [K05027]
- CLCA2 (105084530): calcium-activated chloride channel regulator 2 [K05028]
- 105084515: calcium-activated chloride channel regulator 1 [K05030]
- CLCA4 (105084517): calcium-activated chloride channel regulator 4 [K05030]
- TRPC1 (105086330): short transient receptor potential channel 1 isoform X1 [K04964]
- SLC12A2 (105089862): LOW QUALITY PROTEIN: solute carrier family 12 member 2 [K10951]
- ATP1A4 (116147050): sodium/potassium-transporting ATPase subunit alpha-4 [K01539; EC 7.2.2.13]
- ATP1A2 (105100141): sodium/potassium-transporting ATPase subunit alpha-2 isoform X1 [K01539; EC 7.2.2.13]
- ATP1A1 (105089616): sodium/potassium-transporting ATPase subunit alpha-1 [K01539; EC 7.2.2.13]
- ATP1A3 (105090227): sodium/potassium-transporting ATPase subunit alpha-3 isoform X1 [K01539; EC 7.2.2.13]
- ATP1B3 (105086324): sodium/potassium-transporting ATPase subunit beta-3 [K01540]
- ATP1B1 (105092738): sodium/potassium-transporting ATPase subunit beta-1 [K01540]
- ATP1B4 (105098894): protein ATP1B4 isoform X2 [K01540]
- ATP1B2 (105103012): sodium/potassium-transporting ATPase subunit beta-2 [K01540]
- FXYD2 (105090183): sodium/potassium-transporting ATPase subunit gamma isoform X1 [K01538]
- KCNQ1 (105106340): potassium voltage-gated channel subfamily KQT member 1 isoform X1 [K04926]
- KCNMA1 (105092432): LOW QUALITY PROTEIN: calcium-activated potassium channel subunit alpha-1 [K04936]
- ATP2B3 (105103904): plasma membrane calcium-transporting ATPase 3 isoform X1 [K05850; EC 7.2.2.10]
- ATP2B4 (105104496): LOW QUALITY PROTEIN: plasma membrane calcium-transporting ATPase 4 [K05850; EC 7.2.2.10]
- ATP2B2 (105093111): plasma membrane calcium-transporting ATPase 2 isoform X1 [K05850; EC 7.2.2.10]
- ATP2B1 (105094859): plasma membrane calcium-transporting ATPase 1 isoform X1 [K05850; EC 7.2.2.10]
- SLC9A1 (105100703): sodium/hydrogen exchanger 1 [K05742]
- SLC4A2 (105105652): anion exchange protein 2 isoform X1 [K13855]
- SCTR (105088539): secretin receptor isoform X1 [K04588]
- GNAS (105095656): LOW QUALITY PROTEIN: guanine nucleotide-binding protein G(s) subunit alpha isoforms XLas [K04632]
- 105095655: neuroendocrine secretory protein 55 [K04632]
- ADCY1 (105095715): adenylate cyclase type 1 [K08041; EC 4.6.1.1]
- ADCY2 (105094039): LOW QUALITY PROTEIN: adenylate cyclase type 2 [K08042; EC 4.6.1.1]
- ADCY3 (105100030): adenylate cyclase type 3 isoform X5 [K08043; EC 4.6.1.1]
- ADCY4 (105102432): adenylate cyclase type 4 isoform X1 [K08044; EC 4.6.1.1]
- ADCY5 (105090284): LOW QUALITY PROTEIN: adenylate cyclase type 5 [K08045; EC 4.6.1.1]
- ADCY6 (105103816): adenylate cyclase type 6 isoform X1 [K08046; EC 4.6.1.1]
- ADCY7 (105097528): adenylate cyclase type 7 isoform X1 [K08047; EC 4.6.1.1]
- ADCY8 (105096450): adenylate cyclase type 8 isoform X2 [K08048; EC 4.6.1.1]
- ADCY9 (105099828): adenylate cyclase type 9 [K08049; EC 4.6.1.1]
- CFTR (105085325): cystic fibrosis transmembrane conductance regulator [K05031; EC 5.6.1.6]
- SLC26A3 (105093041): chloride anion exchanger [K14078]
- SLC4A4 (105091193): electrogenic sodium bicarbonate cotransporter 1 isoform X3 [K13575]
- CA2 (105088502): carbonic anhydrase 2 [K18245; EC 4.2.1.1]

## Compounds on the reference map, across all species
H2O; CO2; Calcium cation; H+; Diacylglycerol; Potassium cation; HCO3-; 3',5'-Cyclic AMP; Cl-; D-myo-Inositol 1,4,5-trisphosphate; Sodium cation; Carbonic acid; Acetylcholine; Cyclic ADP-ribose; Nicotinic acid adenine dinucleotide phosphate

## Related pathways
- Calcium signaling pathway; Tight junction; Carbohydrate digestion and absorption; Protein digestion and absorption; Fat digestion and absorption; Vitamin digestion and absorption
